A KEGG organism pathway
Organism: Zootoca vivipara (common lizard) (Eukaryotes > Animals > Reptiles > Squamata)
Projected from a reference pathway through KEGG orthologs, so not all of it need apply to this organism.

Reactions:
L-Selenocysteine => L-Alanine + Hydrogen selenide. L-Selenocysteine + Reduced acceptor <=> Hydrogen selenide + L-Alanine + Acceptor (R03599, EC 4.4.1.16). Catalysed by selenocysteine lyase: SCLY (118093602).
Hydrogen selenide => Selenophosphoric acid. ATP + Hydrogen selenide + H2O <=> AMP + Selenophosphoric acid + Orthophosphate (R03595, EC 2.7.9.3). Catalysed by selenide, water dikinase: SEPHS2 (118078863), SEPHS1 (118091241).
O-Phosphoseryl-tRNA(Sec) + Selenophosphoric acid => L-Selenocysteinyl-tRNA(Sec). O-Phosphoseryl-tRNA(Sec) + Selenophosphoric acid + H2O <=> L-Selenocysteinyl-tRNA(Sec) + 2 Orthophosphate (R08224, EC 2.9.1.2). Catalysed by O-phospho-L-seryl-tRNASec:L-selenocysteinyl-tRNA synthase: SEPSECS (118083749).
Selenate => Adenylyl selenate. ATP + Selenate <=> Diphosphate + Adenylyl selenate (R04929, EC 2.7.7.4). Catalysed by 3'-phosphoadenosine 5'-phosphosulfate synthase: PAPSS1 (118083597), PAPSS2 (118096104).
Se-Methyl-L-selenocysteine => Methaneselenol. Se-Methyl-L-selenocysteine + H2O <=> Pyruvate + Ammonia + Methaneselenol (R09366, EC 4.4.1.1, 4.4.1.13). Catalysed by kynurenine---oxoglutarate transaminase / cysteine-S-conjugate beta-lyase / glutamine---phenylpyruvate transaminase: KYAT1 (118084194), KYAT3 (118088964); cystathionine gamma-lyase: CTH (118089444).
Se-Methyl-L-selenocysteine => Methylselenopyruvate. Se-Methyl-L-selenocysteine + 4-Methylthio-2-oxobutanoic acid <=> Methylselenopyruvate + L-Methionine (R09373, EC 2.6.1.-). Catalysed by kynurenine---oxoglutarate transaminase / cysteine-S-conjugate beta-lyase / glutamine---phenylpyruvate transaminase: KYAT1, KYAT3.
L-Selenocystathionine => Selenohomocysteine. L-Selenocystathionine + H2O <=> Selenohomocysteine + Ammonia + Pyruvate (R04941, EC 4.4.1.13). Catalysed by kynurenine---oxoglutarate transaminase / cysteine-S-conjugate beta-lyase / glutamine---phenylpyruvate transaminase: KYAT1, KYAT3.
Selenohomocysteine => L-Selenomethionine. Selenohomocysteine + 5-Methyltetrahydropteroyltri-L-glutamate <=> L-Selenomethionine + Tetrahydropteroyltri-L-glutamate (R09365, EC 2.1.1.13). Catalysed by 5-methyltetrahydrofolate--homocysteine methyltransferase: MTR (118081854).
L-Selenomethionine => Methaneselenol. L-Selenomethionine + H2O <=> Methaneselenol + Ammonia + 2-Oxobutanoate (R04770, EC 4.4.1.1). Catalysed by cystathionine gamma-lyase: CTH.
L-Selenomethionine => Selenomethionyl-tRNA(Met). ATP + L-Selenomethionine + tRNA(Met) <=> AMP + Diphosphate + Selenomethionyl-tRNA(Met) (R04773, EC 6.1.1.10). Catalysed by methionyl-tRNA synthetase: MARS1 (118078509), MARS2 (118089164).
Selenite => Hydrogen selenide. Hydrogen selenide + 3 NADP+ + 3 H2O <=> Selenite + 3 NADPH + 5 H+ (R03596, EC 1.8.1.9). Catalysed by thioredoxin reductase (NADPH): TXNRD2 (118075891), TXNRD3 (118080754), TXNRD1 (118090999).
L-Seryl-tRNA(Sec) => O-Phosphoseryl-tRNA(Sec). L-Seryl-tRNA(Sec) + ATP <=> O-Phosphoseryl-tRNA(Sec) + ADP (R08223, EC 2.7.1.164). Catalysed by O-phosphoseryl-tRNA(Sec) kinase: PSTK (118096521).
Methylselenic acid => Methaneselenol. 2 NADPH + 2 H+ + Methylselenic acid <=> 2 NADP+ + 2 H2O + Methaneselenol (R09372, EC 1.8.1.9). Catalysed by thioredoxin reductase (NADPH): TXNRD2, TXNRD3, TXNRD1.

The pathway described above: Selenocompound metabolism - Zootoca vivipara (common lizard)
KEGG pathway zvi00450
Class: Metabolism > Metabolism of other amino acids
